# C5-Branched dibasic acid metabolism - Dokdonella koreensis
KEGG pathway dko00660
Organism: Dokdonella koreensis (Prokaryotes > Bacteria > other Gammaproteobacteria > Dokdonella)
The steps and any description are KEGG's general ones. This genome's genes are matched to them by orthology.
Class: Metabolism > Carbohydrate metabolism

## Isoleucine biosynthesis, pyruvate => 2-oxobutanoate (module M00535, partly present)
1. Pyruvate => (R)-2-Methylmalate. Reaction R07399. No gene is listed for this step.
2. (R)-2-Methylmalate <=> 2-Methylmaleate. (R)-2-Methylmalate <=> 2-Methylmaleate + H2O (R03896, EC 4.2.1.35). Catalysed by 3-isopropylmalate/(R)-2-methylmalate dehydratase large subunit: I596_123, I596_2202; 3-isopropylmalate/(R)-2-methylmalate dehydratase small subunit: I596_122, I596_2201.
3. 2-Methylmaleate <=> D-erythro-3-Methylmalate. 2-Methylmaleate + H2O <=> D-erythro-3-Methylmalate (R03898, EC 4.2.1.35). Catalysed by 3-isopropylmalate/(R)-2-methylmalate dehydratase large subunit: I596_123, I596_2202; 3-isopropylmalate/(R)-2-methylmalate dehydratase small subunit: I596_122, I596_2201.
4. D-erythro-3-Methylmalate <=> 2-Oxobutanoate. 2-Oxobutanoate + CO2 + NADH + H+ <=> D-erythro-3-Methylmalate + NAD+ (R00994, EC 1.1.1.85). Catalysed by 3-isopropylmalate dehydrogenase: I596_121.

## Further reactions
- Pyruvate => (S)-2-Acetolactate. (S)-2-Acetolactate + CO2 <=> 2 Pyruvate (R00226, EC 2.2.1.6). Catalysed by acetolactate synthase I/II/III large subunit: I596_118; acetolactate synthase I/III small subunit: I596_117.
- Itaconate <=> Itaconyl-CoA. ATP + Itaconate + CoA <=> ADP + Orthophosphate + Itaconyl-CoA (R02404, EC 6.2.1.5). Catalysed by succinyl-CoA synthetase alpha subunit: I596_2046; succinyl-CoA synthetase beta subunit: I596_2047.
